RNA processing > mRNA silencing > transacting siRNA pathway
Oropetium thomaeum, MapMan bin assignment (PLAZA 5.0)

Identifier: 16.9.1
Parent bin: RNA processing > mRNA silencing
Child terms with annotated genes: RNA processing > mRNA silencing > transacting siRNA pathway > ssRNA polymerase (RDR6) (2); RNA processing > mRNA silencing > transacting siRNA pathway > regulatory protein (CLSY3/4) (2); RNA processing > mRNA silencing > transacting siRNA pathway > endoribonuclease (DCL4) (1); RNA processing > mRNA silencing > transacting siRNA pathway > DRB4-DRB7.1 dsRNA-binding regulator complex (2)

RNA processing > mRNA silencing > transacting siRNA pathway > ssRNA polymerase (RDR6) (2):
Ot_Chr3_gn33758, Ot_Chr9_g13979

RNA processing > mRNA silencing > transacting siRNA pathway > regulatory protein (CLSY3/4) (2):
Ot_Chr1_g02907, Ot_Chr5_g05186

RNA processing > mRNA silencing > transacting siRNA pathway > endoribonuclease (DCL4) (1):
Ot_Chr6_g12079

RNA processing > mRNA silencing > transacting siRNA pathway > DRB4-DRB7.1 dsRNA-binding regulator complex (2):
Ot_Chr2_g06076 Ot_Chr6_g12079
